2093857.46 (emmamglass/ProbioticsAndWomensHealth): Propanoate metabolism
Organism: Dysosmobacter welbionis
7 reactions and 10 genes.
The model file names no subsystems; reactions are grouped by the subsystem or pathway that their identifiers have in BiGG, VMH, KEGG or MetaCyc, so a group may be only a fragment of its pathway.
The model names genes by KEGG entries, such as obj:EIO64_01625. These are probably homologs, not this organism's own genes.

- Propionate + ATP ⇌ Propionyl phosphate + ADP in the cytosol. ATP:propanoate phosphotransferase (EC 2.7.2.1, 2.7.2.15), encoded by obj:EIO64_01625.
- Phosphate + Propionyl-CoA ⇌ CoA + Propionyl phosphate in the cytosol. PTAALT-RXN (EC 2.3.1.-, 2.3.1.222, 2.3.1.8), encoded by obj:EIO64_09670.
- Lactoyl-CoA + Propionate ⇌ L-Lactate + Propionyl-CoA in the cytosol. Lactoyl-Coa:Propanoate Coa-Transferase (EC 2.8.3.-, 2.8.3.1), encoded by obj:EIO64_09510.
- CoA + 2-Oxobutyrate + 2 Oxidizedferredoxin ⇌ Propionyl-CoA + CO2 + H+ + 2 Reducedferredoxin in the cytosol. 2-oxobutanoate:ferredoxin 2-oxidoreductase (CoA-propanoylating) (EC 1.2.7.1, 1.2.7.2), encoded by ova:OBV_04860 or obj:EIO64_15965 or obj:EIO64_15950 or obj:EIO64_15955.
- CoA + 2-Oxobutyrate ⇌ Formate + Propionyl-CoA in the cytosol. 2-Oxobutanoate formate lyase (EC 2.3.1.-, 2.3.1.54), encoded by cno:NT01CX_0385.
- 2-Hydroxybutyrate + NAD ⇌ NADH + H+ + 2-Oxobutyrate in the cytosol. 2-Hydroxybutyrate:NAD+ oxidoreductase (EC 1.1.1.27), encoded by csr:Cspa_c55730.
- Glycerone-phosphate → Phosphate + 2-Oxopropanal in the cytosol. Glycerone-Phosphate Phosphate-Lyase (Methylglyoxal-Forming) (EC 4.2.3.3), encoded by obj:EIO64_10205.